One subsystem of EMBL GEMs Desulfotomaculum thermosubterraneum DSM 16057, a genome-scale metabolic model of Desulfotomaculum thermosubterraneum DSM 16057: 28 reactions and 16 genes.
The model file names no subsystems; reactions are grouped by the subsystem or pathway that their identifiers have in BiGG, VMH, KEGG or MetaCyc, so a group may be only a fragment of its pathway.

reaction | equation | compartment | EC | gene rule | PMID
Calcium / sodium antiporter (1:1) | Calcium [cytosol] + Sodium [periplasm] <=> Sodium [cytosol] + Calcium [periplasm] | several | - | WP_072868495.1 | -
Copper transport in via permease (no H+) | Cu2+ [periplasm] => Cu2+ [cytosol] | several | - | WP_084062605.1 | -
Fe-enterobactin transport via ABC system (periplasm) | ATP [cytosol] + H2O [cytosol] + Fe-enterobactin [periplasm] => ADP [cytosol] + Fe-enterobactin [cytosol] + H+ [cytosol] + Phosphate [cytosol] | several | 3.6.3.34 | - | -
Fe-enterobactin reduction (Fe(III)-unloading) | Flavin adenine dinucleotide reduced + 2 Fe-enterobactin => 2 Enterochelin + Flavin adenine dinucleotide oxidized + 2 Fe2+ + 2 H+ | cytosol | - | - | -
Iron (Fe+2) transport out via proton antiport (periplasm) | Fe2+ [cytosol] + H+ [periplasm] => H+ [cytosol] + Fe2+ [periplasm] | several | - | WP_072869230.1 | -
Iron (II) transport via ABC system (periplasm) | ATP [cytosol] + H2O [cytosol] + Fe2+ [periplasm] => ADP [cytosol] + Fe2+ [cytosol] + H+ [cytosol] + Phosphate [cytosol] | several | - | WP_072868519.1 or WP_072869551.1 | -
Iron (+2) transport in via permease (no H+) | Fe2+ [periplasm] => Fe2+ [cytosol] | several | - | WP_084062605.1 | -
Ferroxidase | 4 Fe2+ + 4 H+ + O2 => 4 Fe3+ + 2 H2O | periplasm | 1.16.3.1 | - | -
Enterochelin transport (secretion periplasm) | Enterochelin [periplasm] + H+ [periplasm] => H+ [cytosol] + Enterochelin [extracellular space] | several | - | - | -
Potassium transport out via proton antiport (periplasm) | Potassium [cytosol] + H+ [periplasm] => H+ [cytosol] + Potassium [periplasm] | several | - | WP_072870637.1 | -
Magnesium (Mg+2) ABC transporter (ubtake, periplasm) | ATP [cytosol] + H2O [cytosol] + Magnesium [periplasm] => ADP [cytosol] + H+ [cytosol] + Magnesium [cytosol] + Phosphate [cytosol] | several | 3.6.3.2 | WP_084061963.1 | -
Ammonia reversible transport (periplasm) | Ammonium [periplasm] <=> Ammonium [cytosol] | several | - | none (spontaneous) | -
O2 transport via diffusion (periplasm) | O2 [periplasm] <=> O2 [cytosol] | several | - | none (spontaneous) | -
Phosphate reversible transport via symport (periplasm) | H+ [periplasm] + Phosphate [periplasm] <=> H+ [cytosol] + Phosphate [cytosol] | several | - | WP_072869840.1 | -
Cadmium (Cd+2) transport out via proton antiport (periplasm) | Cadmium [cytosol] + H+ [periplasm] => H+ [cytosol] + Cadmium [periplasm] | several | - | WP_072869230.1 | -
Cadmium (+2) transport in via permease (no H+) | Cadmium [periplasm] => Cadmium [cytosol] | several | - | WP_084062605.1 | -
Cobalt (Co+2) ABC transporter (periplasm) | ATP [cytosol] + Co2+ [cytosol] + H2O [cytosol] => ADP [cytosol] + H+ [cytosol] + Phosphate [cytosol] + Co2+ [periplasm] | several | - | WP_084061925.1 | -
Cobalt transport in via permease (no H+) | Co2+ [periplasm] => Co2+ [cytosol] | several | - | WP_084062605.1 | -
Cobalt (Co+2) transport out via proton antiport (periplasm) | Co2+ [cytosol] + H+ [periplasm] => H+ [cytosol] + Co2+ [periplasm] | several | - | WP_072869230.1 | -
Manganese (Mn+2) transport out via proton antiport (periplasm) | Mn2+ [cytosol] + H+ [periplasm] => H+ [cytosol] + Mn2+ [periplasm] | several | - | WP_072869230.1 | -
Manganese transport in via permease (no H+) | Mn2+ [periplasm] => Mn2+ [cytosol] | several | - | WP_084062605.1 | -
Manganese Mn2 transport via ABC system periplasm | ATP [cytosol] + H2O [cytosol] + Mn2+ [periplasm] => ADP [cytosol] + H+ [cytosol] + Mn2+ [cytosol] + Phosphate [cytosol] | several | 3.6.3.35 | WP_072869383.1 and WP_072869385.1 and WP_072870342.1 | -
Nickle (Ni+2) transport out via proton antiport (periplasm) | Nickel [cytosol] + H+ [periplasm] => H+ [cytosol] + Nickel [periplasm] | several | - | WP_072869230.1 | -
Nickel transport via ABC system (uptake, periplasm) | ATP [cytosol] + H2O [cytosol] + Nickel [periplasm] => ADP [cytosol] + H+ [cytosol] + Nickel [cytosol] + Phosphate [cytosol] | several | 3.6.3.24 | WP_072869247.1 and WP_072871469.1 and WP_084062252.1 | -
Zinc (Zn+2) ABC transporter, efflux (periplasm) | ATP [cytosol] + H2O [cytosol] + Zinc [cytosol] => ADP [cytosol] + H+ [cytosol] + Phosphate [cytosol] + Zinc [periplasm] | several | 3.6.3.5 | WP_072869828.1 | -
Zinc transport in via permease (no H+) | Zinc [periplasm] => Zinc [cytosol] | several | - | WP_084062605.1 | -
Zinc (Zn+2) transport out via proton antiport (periplasm) | Zinc [cytosol] + H+ [periplasm] => H+ [cytosol] + Zinc [periplasm] | several | - | WP_072869230.1 | -
Zinc (Zn+2) transport via ABC system (periplasm) | ATP [cytosol] + H2O [cytosol] + Zinc [periplasm] => ADP [cytosol] + H+ [cytosol] + Phosphate [cytosol] + Zinc [cytosol] | several | 3.6.3.5 | WP_072869383.1 and WP_072869385.1 and WP_072870342.1 | -

Subsystem: Inorganic Ion Transport and Metabolism